Pyrimidine salvage in Reinekea forsetii Hel1 31 D35

Genome GCF_002795845.1 (Gammaproteobacteria); 7 of 11 orthologous groups present.

- Cdd, Cytidine deaminase (COG0295; EC 3.5.4.5): REIFOR_RS03475 (WP_145980220.1, 136 aa), REIFOR_RS14240 (WP_100258201.1, 133 aa)
- SsnA, Cytosine deaminase (COG0402; EC 3.5.4.1): REIFOR_RS03140 (WP_100256178.1, 452 aa), REIFOR_RS05785 (WP_100256654.1, 438 aa), REIFOR_RS13870 (WP_100258130.1, 450 aa)
- Upp, Uracil phosphoribosyltransferase (COG0035; EC 2.4.2.9): REIFOR_RS06040 (WP_100256699.1, 209 aa)
- Udk, Uridine kinase (COG0572; EC 2.7.1.48): REIFOR_RS16055 (WP_100258518.1, 210 aa)
- DeoA, Thymidine phosphorylase (COG0213; EC 2.4.2.4): REIFOR_RS12150 (WP_100257815.1, 438 aa)
- NrdA, Ribonucleotide reductase alpha subunit (COG0209; EC 1.17.4.1): REIFOR_RS11465 (WP_100257689.1, 716 aa)
- Tdk, Thymidine kinase (COG1435; EC 2.7.1.21): REIFOR_RS08040 (WP_100257066.1, 189 aa)
Not found in this genome: PyrR (COG2065), NrdB (COG0208), Udp (COG2820), URH1 (COG1957)
